Organism: Zea mays
Source: MapMan bin assignment (PLAZA 5.0)

Genes assigned to this bin (7):
LOC100192934 LOC100193083 LOC100193669 LOC100216940 LOC100280015 LOC103634744 Zm00001eb399150

MapMan bin: Enzyme classification > EC_5 isomerases > EC_5.2 cis-trans-isomerase
Identifier: 50.5.2
Parent bin: Enzyme classification > EC_5 isomerases
